# Protein modification > phosphorylation > TKL protein kinase superfamily > MLK protein kinase families > protein kinase (MLK-II)

Organism: Vanilla planifolia
Source: MapMan bin assignment (PLAZA 5.0)

Genes assigned to this bin (1):
- HPP92_020090

Identifier: 18.4.1.31.2
Parent bin: Protein modification > phosphorylation > TKL protein kinase superfamily > MLK protein kinase families
